Lipoic acid metabolism - Yersinia rochesterensis
KEGG pathway ykr00785
Organism: Yersinia rochesterensis (Prokaryotes > Bacteria > Enterobacteria > Yersinia)
Derived from the reference map by orthology, which does not show that the pathway is active here.
Class: Metabolism > Metabolism of cofactors and vitamins

Pyruvate oxidation, pyruvate => acetyl-CoA (module M00307, complete in this genome):
1. Pyruvate + Thiamin diphosphate => 2-(alpha-Hydroxyethyl)thiamine diphosphate. Pyruvate + Thiamin diphosphate <=> 2-(alpha-Hydroxyethyl)thiamine diphosphate + CO2 (R00014, EC 1.2.4.1). Catalysed by pyruvate dehydrogenase E1 component: aceE (CH54_1756).
2. 2-(alpha-Hydroxyethyl)thiamine diphosphate + Enzyme N6-(lipoyl)lysine <=> [Dihydrolipoyllysine-residue acetyltransferase] S-acetyldihydrolipoyllysine + Thiamin diphosphate (R03270, EC 1.2.4.1). Catalysed by pyruvate dehydrogenase E1 component: aceE.
3. [Dihydrolipoyllysine-residue acetyltransferase] S-acetyldihydrolipoyllysine => Acetyl-CoA + Enzyme N6-(dihydrolipoyl)lysine. Acetyl-CoA + Enzyme N6-(dihydrolipoyl)lysine <=> CoA + [Dihydrolipoyllysine-residue acetyltransferase] S-acetyldihydrolipoyllysine (R02569, EC 2.3.1.12). Catalysed by pyruvate dehydrogenase E2 component (dihydrolipoyllysine-residue acetyltransferase): aceF (CH54_1755).
  Alternative to steps 1-3: Pyruvate => Acetyl-CoA. Pyruvate + CoA + NAD+ <=> Acetyl-CoA + CO2 + NADH + H+ (R00209, EC 1.2.1.104). Catalysed by pyruvate dehydrogenase E1 component: aceE; dihydrolipoyl dehydrogenase: CH54_2708, lpdA (CH54_1754); pyruvate dehydrogenase E2 component (dihydrolipoyllysine-residue acetyltransferase): aceF. Alternatively: 2 Reduced ferredoxin + Acetyl-CoA + CO2 + 2 H+ <=> 2 Oxidized ferredoxin + Pyruvate + CoA (R01196, EC 1.2.7.1). Catalysed by pyruvate-ferredoxin/flavodoxin oxidoreductase: nifJ (CH54_356). Alternatively: Pyruvate + CoA + Oxidized flavodoxin <=> Acetyl-CoA + CO2 + Reduced flavodoxin (R10866, EC 1.2.8.1). Catalysed by pyruvate-ferredoxin/flavodoxin oxidoreductase: nifJ.
4. Enzyme N6-(dihydrolipoyl)lysine <=> Enzyme N6-(lipoyl)lysine. Enzyme N6-(dihydrolipoyl)lysine + NAD+ <=> Enzyme N6-(lipoyl)lysine + NADH + H+ (R07618, EC 1.8.1.4). Catalysed by dihydrolipoyl dehydrogenase: CH54_2708, lpdA.

Lipoic acid biosynthesis, plants and bacteria, octanoyl-ACP => dihydrolipoyl-E2/H (module M00881, complete in this genome):
1. Octanoyl-[acp] => [Lipoyl-carrier protein E2]-N6-octanoyl-L-lysine. Octanoyl-[acp] + Lipoyl-carrier protein E2 <=> [Lipoyl-carrier protein E2]-N6-octanoyl-L-lysine + Acyl-carrier protein (R12427, EC 2.3.1.181). Catalysed by lipoyl(octanoyl) transferase: lipB (CH54_1219).
2. [Lipoyl-carrier protein E2]-N6-octanoyl-L-lysine => Enzyme N6-(dihydrolipoyl)lysine. [Lipoyl-carrier protein E2]-N6-octanoyl-L-lysine + [Fe-S] cluster scaffold protein carrying a [4Fe-4S]2+ cluster + 2 S-Adenosyl-L-methionine + 2 Reduced [2Fe-2S] ferredoxin + 8 H+ <=> Enzyme N6-(dihydrolipoyl)lysine + [Fe-S] cluster scaffold protein + 2 Hydrogen sulfide + 4 Fe2+ + 2 L-Methionine + 2 5'-Deoxyadenosine + 2 Oxidized [2Fe-2S] ferredoxin (R12423, EC 2.8.1.8). Catalysed by lipoyl synthase: lipA (CH54_1220).
3. From the substrate of step 1: Octanoyl-[acp] => [Glycine cleavage system H]-N6-octanoyl-L-lysine. Octanoyl-[acp] + Glycine cleavage system H <=> [Glycine cleavage system H]-N6-octanoyl-L-lysine + Acyl-carrier protein (R12428, EC 2.3.1.181). Catalysed by lipoyl(octanoyl) transferase: lipB.
4. [Glycine cleavage system H]-N6-octanoyl-L-lysine => Dihydrolipoylprotein. [Glycine cleavage system H]-N6-octanoyl-L-lysine + [Fe-S] cluster scaffold protein carrying a [4Fe-4S]2+ cluster + 2 S-Adenosyl-L-methionine + 2 Reduced [2Fe-2S] ferredoxin + 8 H+ <=> Dihydrolipoylprotein + [Fe-S] cluster scaffold protein + 2 Hydrogen sulfide + 4 Fe2+ + 2 L-Methionine + 2 5'-Deoxyadenosine + 2 Oxidized [2Fe-2S] ferredoxin (R12424, EC 2.8.1.8). Catalysed by lipoyl synthase: lipA.

Glycine cleavage system (module M00621, complete in this genome):
1. Glycine + Lipoylprotein <=> [Protein]-S8-aminomethyldihydrolipoyllysine + CO2 (R03425, EC 1.4.4.2). Catalysed by glycine cleavage system P protein (glycine dehydrogenase): gcvP (CH54_3408).
2. [Protein]-S8-aminomethyldihydrolipoyllysine + Tetrahydrofolate <=> Dihydrolipoylprotein + 5,10-Methylenetetrahydrofolate + Ammonia (R04125, EC 2.1.2.10). Catalysed by glycine cleavage system T protein (aminomethyltransferase): gcvT (CH54_3406).
3. Dihydrolipoylprotein <=> Lipoylprotein. Dihydrolipoylprotein + NAD+ <=> Lipoylprotein + NADH + H+ (R03815, EC 1.8.1.4). Catalysed by dihydrolipoyl dehydrogenase: CH54_2708, lpdA.
4. From the substrate of step 2: Glycine + Tetrahydrofolate => Ammonia + 5,10-Methylenetetrahydrofolate. Glycine + Tetrahydrofolate + NAD+ <=> 5,10-Methylenetetrahydrofolate + Ammonia + CO2 + NADH + H+ (R01221, EC 1.4.1.27). Catalysed by glycine cleavage system P protein (glycine dehydrogenase): gcvP; dihydrolipoyl dehydrogenase: CH54_2708, lpdA; glycine cleavage system T protein (aminomethyltransferase): gcvT; glycine cleavage system H protein: gcvH (CH54_3407).

Further reactions:
  2-Oxoglutarate + Thiamin diphosphate => 3-Carboxy-1-hydroxypropyl-ThPP. 2-Oxoglutarate + Thiamin diphosphate <=> 3-Carboxy-1-hydroxypropyl-ThPP + CO2 (R00621, EC 1.2.4.2). Catalysed by 2-oxoglutarate dehydrogenase E1 component: sucA (CH54_1147).
  3-Carboxy-1-hydroxypropyl-ThPP + Enzyme N6-(lipoyl)lysine <=> [Dihydrolipoyllysine-residue succinyltransferase] S-succinyldihydrolipoyllysine + Thiamin diphosphate (R03316, EC 1.2.4.2). Catalysed by 2-oxoglutarate dehydrogenase E1 component: sucA.
  [Dihydrolipoyllysine-residue succinyltransferase] S-glutaryldihydrolipoyllysine => Enzyme N6-(dihydrolipoyl)lysine + Glutaryl-CoA. Glutaryl-CoA + Enzyme N6-(dihydrolipoyl)lysine <=> CoA + [Dihydrolipoyllysine-residue succinyltransferase] S-glutaryldihydrolipoyllysine (R02571, EC 2.3.1.61). Catalysed by 2-oxoglutarate dehydrogenase E2 component (dihydrolipoamide succinyltransferase): sucB (CH54_1146).
  [Dihydrolipoyllysine-residue succinyltransferase] S-succinyldihydrolipoyllysine => Succinyl-CoA + Enzyme N6-(dihydrolipoyl)lysine. Succinyl-CoA + Enzyme N6-(dihydrolipoyl)lysine <=> CoA + [Dihydrolipoyllysine-residue succinyltransferase] S-succinyldihydrolipoyllysine (R02570, EC 2.3.1.61). Catalysed by 2-oxoglutarate dehydrogenase E2 component (dihydrolipoamide succinyltransferase): sucB.
  (R)-Lipoate => Lipoyl-AMP. ATP + (R)-Lipoate <=> Diphosphate + Lipoyl-AMP (R07770, EC 6.3.1.20). Catalysed by lipoate---protein ligase: CH54_272.
  Octanoic acid => [Lipoyl-carrier protein E2]-N6-octanoyl-L-lysine. ATP + Octanoic acid + Lipoyl-carrier protein E2 <=> [Lipoyl-carrier protein E2]-N6-octanoyl-L-lysine + AMP + Diphosphate (R12429, EC 6.3.1.20). Catalysed by lipoate---protein ligase: CH54_272.
  (R)-Lipoate => Lipoylprotein. ATP + (R)-Lipoate + Glycine cleavage system H <=> Lipoylprotein + AMP + Diphosphate (R12433, EC 6.3.1.20). Catalysed by lipoate---protein ligase: CH54_272.
  Dihydrolipoate => Dihydrolipoyl-AMP. ATP + Dihydrolipoate <=> Dihydrolipoyl-AMP + Diphosphate (R12434). Catalysed by lipoate---protein ligase: CH54_272.
  (R)-Lipoate => Enzyme N6-(lipoyl)lysine. ATP + (R)-Lipoate + Lipoyl-carrier protein E2 <=> Enzyme N6-(lipoyl)lysine + AMP + Diphosphate (R12449, EC 6.3.1.20). Catalysed by lipoate---protein ligase: CH54_272.

Modules complete in this genome:
  Glycine cleavage system (M00621)
  Pyruvate oxidation, pyruvate => acetyl-CoA (M00307)
  Lipoic acid biosynthesis, plants and bacteria, octanoyl-ACP => dihydrolipoyl-E2/H (M00881)
